A KEGG organism pathway
Organism: Owariibacterium komagatae (Prokaryotes > Bacteria > Clostridia > Owariibacterium)
Genes are placed on KEGG's reference pathway by orthology. The organism may not use every step.
Only part of this genome's gene assignments is listed here.

## Reactions
  D-Xylulose <=> D-Xylulose 5-phosphate. ATP + D-Xylulose <=> ADP + D-Xylulose 5-phosphate (R01639, EC 2.7.1.17). Catalysed by xylulokinase: xylB (Ruko_15450).
  D-Glucose 1-phosphate => UDP-glucose. UTP + D-Glucose 1-phosphate <=> Diphosphate + UDP-glucose (R00289, EC 2.7.7.9). Catalysed by UTP--glucose-1-phosphate uridylyltransferase: galU (Ruko_33250).
  D-Glucuronate <=> D-Fructuronate (R01482, EC 5.3.1.12). Catalysed by glucuronate isomerase: uxaC (Ruko_24060).
  D-Galacturonate <=> D-Tagaturonate (R01983, EC 5.3.1.12). Catalysed by glucuronate isomerase: uxaC.
  3-Dehydro-L-gulonate <=> (4R,5S)-4,5,6-Trihydroxy-2,3-dioxohexanoate. 3-Dehydro-L-gulonate + NAD+ <=> (4R,5S)-4,5,6-Trihydroxy-2,3-dioxohexanoate + NADH + H+ (R02637, EC 1.1.1.130). Catalysed by 3-dehydro-L-gulonate 2-dehydrogenase: yiaK (Ruko_19700).
  3-Dehydro-L-gulonate <=> (4R,5S)-4,5,6-Trihydroxy-2,3-dioxohexanoate. 3-Dehydro-L-gulonate + NADP+ <=> (4R,5S)-4,5,6-Trihydroxy-2,3-dioxohexanoate + NADPH + H+ (R02639, EC 1.1.1.130). Catalysed by 3-dehydro-L-gulonate 2-dehydrogenase: yiaK.
  L-Xylulose <=> L-Xylulose 1-phosphate. ATP + L-Xylulose <=> ADP + L-Xylulose 1-phosphate (R01902, EC 2.7.1.5). Catalysed by rhamnulokinase: rhaB (Ruko_32090).
  L-Xylulose 1-phosphate <=> Glycerone phosphate + Glycolaldehyde (R01785, EC 4.1.2.19). Catalysed by rhamnulose-1-phosphate aldolase: rhaD (Ruko_32110).
  D-Ribulose 5-phosphate <=> D-Xylulose 5-phosphate (R01529, EC 5.1.3.1). Catalysed by ribulose-phosphate 3-epimerase: rpe_1 (Ruko_13280), rpe_2 (Ruko_16000), rpe_3 (Ruko_24420).

Name of this pathway: Pentose and glucuronate interconversions - Owariibacterium komagatae
KEGG pathway oko00040
Class: Metabolism > Carbohydrate metabolism
